A KEGG organism pathway
Organism: Serratia odorifera (Prokaryotes > Bacteria > Enterobacteria > Serratia)
Genes are placed on KEGG's reference pathway by orthology. The organism may not use every step.

## Reaction sequence 1 (genes listed for only part of it)
1) D-Glucose 1-phosphate => UDP-glucose. UTP + D-Glucose 1-phosphate <=> Diphosphate + UDP-glucose (R00289, EC 2.7.7.9). Catalysed by UTP--glucose-1-phosphate uridylyltransferase: galU_1 (NCTC11214_04176), galF (NCTC11214_05344), galU_2 (NCTC11214_05345).
2) UDP-glucose => Amylose. Reaction R00292. No gene is listed for this step.
3) From the substrate of step 1: D-Glucose 1-phosphate => ADP-glucose. ATP + D-Glucose 1-phosphate <=> Diphosphate + ADP-glucose (R00948, EC 2.7.7.27). Catalysed by glucose-1-phosphate adenylyltransferase: glgC_1 (NCTC11214_01405), glgC_2 (NCTC11214_01406).
4) ADP-glucose => Amylose. ADP-glucose + Amylose <=> ADP + Amylose (R02421, EC 2.4.1.21). Catalysed by starch synthase: glgA (NCTC11214_01404).
5) Amylose <=> Starch (R02110, EC 2.4.1.18). Catalysed by 1,4-alpha-glucan branching enzyme: glgB_2 (NCTC11214_01409).

## Reaction sequence 2
1) Starch => D-Glucose 1-phosphate. Starch + Orthophosphate <=> Amylose + D-Glucose 1-phosphate (R02111, EC 2.4.1.1). Catalysed by glycogen phosphorylase: malP_1 (NCTC11214_01393), malP_3 (NCTC11214_01402); 4-alpha-glucanotransferase: malQ (NCTC11214_01392); glycogen debranching enzyme: glgX (NCTC11214_01407).
2) D-Glucose 1-phosphate <=> D-Glucose 6-phosphate (R08639, EC 5.4.2.2). Catalysed by phosphoglucomutase: pgm (NCTC11214_05683).

## Further reactions
- D-Glucose => D-Glucose 6-phosphate. ATP + D-Glucose <=> ADP + D-Glucose 6-phosphate (R00299, EC 2.7.1.2). Catalysed by glucokinase: glk (NCTC11214_03267).
- D-Glucose 6-phosphate <=> D-Fructose 6-phosphate (R00771, EC 5.3.1.9). Catalysed by glucose-6-phosphate isomerase: pgi (NCTC11214_02130).
- alpha,alpha'-Trehalose 6-phosphate => D-Glucose + D-Glucose 6-phosphate. H2O + alpha,alpha'-Trehalose 6-phosphate <=> D-Glucose + D-Glucose 6-phosphate (R00837, EC 3.2.1.93). Catalysed by trehalose-6-phosphate hydrolase: treA (NCTC11214_01063).
- alpha,alpha-Trehalose => alpha,alpha'-Trehalose 6-phosphate. alpha,alpha-Trehalose + Protein N(pi)-phospho-L-histidine <=> alpha,alpha'-Trehalose 6-phosphate + Protein histidine (R02780, EC 2.7.1.201). Catalysed by sugar PTS system EIIA component: crr (NCTC11214_03217); trehalose PTS system EIIBC or EIIBCA component: treB (NCTC11214_01062).
- Cellobiose => D-Glucose. Cellobiose + H2O <=> 2 D-Glucose (R00306, EC 3.2.1.21). Catalysed by beta-glucosidase: bglX (NCTC11214_05544).
- Cellobiose => 6-Phospho-beta-D-glucosyl-(1,4)-D-glucose. Protein N(pi)-phospho-L-histidine + Cellobiose <=> Protein histidine + 6-Phospho-beta-D-glucosyl-(1,4)-D-glucose (R11172, EC 2.7.1.205). Catalysed by cellobiose PTS system EIIA component: chbA_1 (NCTC11214_01331), chbA_2 (NCTC11214_02784), chbA_3 (NCTC11214_03633); cellobiose PTS system EIIB component: licB_1 (NCTC11214_01329), gmuB (NCTC11214_02787), licB_2 (NCTC11214_03630); cellobiose PTS system EIIC component: gmuC_1 (NCTC11214_01330), gmuC_2 (NCTC11214_03631).
- 6-Phospho-beta-D-glucosyl-(1,4)-D-glucose => D-Glucose 6-phosphate + D-Glucose. 6-Phospho-beta-D-glucosyl-(1,4)-D-glucose + H2O <=> D-Glucose + D-Glucose 6-phosphate (R00839, EC 3.2.1.86). Catalysed by 6-phospho-beta-glucosidase: chbF (NCTC11214_01332); 6-phospho-beta-glucosidase: bglH_1 (NCTC11214_01083), bglH_2 (NCTC11214_01084), bglH_3 (NCTC11214_01872), gmuD_1 (NCTC11214_02786), gmuD_2 (NCTC11214_03632), bglC (NCTC11214_04557).
- Cellodextrin => Cellobiose + D-Glucose. Cellodextrin + (n-2) H2O <=> (n-2) D-Glucose + Cellobiose (R02887, EC 3.2.1.21). Catalysed by beta-glucosidase: bglX.
- Starch <=> Dextrin + Maltose (R02112, EC 3.2.1.1). Catalysed by alpha-amylase: malS (NCTC11214_01777), amyS (NCTC11214_05533).
- Maltose => D-Glucose. Maltose + H2O <=> 2 D-Glucose (R00028, EC 3.2.1.20). Catalysed by alpha-glucosidase: tvaI (NCTC11214_00443), yicI_1 (NCTC11214_03055).
- Maltose => Maltose 6'-phosphate. Protein N(pi)-phospho-L-histidine + Maltose <=> Protein histidine + Maltose 6'-phosphate (R04111, EC 2.7.1.208). Catalysed by alpha-glucoside PTS system EIICB component: ptsG_3 (NCTC11214_04887); sugar PTS system EIIA component: crr; maltose/glucose PTS system EIICB component: ptsG_1 (NCTC11214_03635), ptsG_2 (NCTC11214_04534), ptsG_6 (NCTC11214_05228).
- Maltose => D-Glucose + Amylose. Amylose + n D-Glucose <=> n Maltose (R05196, EC 2.4.1.25). Catalysed by 4-alpha-glucanotransferase: malQ.
- Maltodextrin => Maltose. Maltodextrin + H2O <=> Maltose (R11262, EC 3.2.1.1). Catalysed by alpha-amylase: malS, amyS.
- Sucrose => D-Glucose + D-Fructose. Sucrose + H2O <=> D-Fructose + D-Glucose (R00801, EC 3.2.1.20, 3.2.1.26). Catalysed by alpha-glucosidase: tvaI, yicI_1; beta-fructofuranosidase: scrB (NCTC11214_02439), sacA (NCTC11214_04741).
- D-Fructose => D-Fructose 6-phosphate. ATP + D-Fructose <=> ADP + D-Fructose 6-phosphate (R00760, EC 2.7.1.4). Catalysed by fructokinase: mak (NCTC11214_00456), iolC_4 (NCTC11214_02443).
- Sucrose => Sucrose 6-phosphate. Sucrose + Protein N(pi)-phospho-L-histidine <=> Sucrose 6-phosphate + Protein histidine (R00811, EC 2.7.1.211). Catalysed by sucrose PTS system EIIBCA or EIIBC component: sacX (NCTC11214_02440).
- Sucrose 6-phosphate => D-Fructose + D-Glucose 6-phosphate. Sucrose 6-phosphate + H2O <=> D-Fructose + D-Glucose 6-phosphate (R03921, EC 3.2.1.26). Catalysed by beta-fructofuranosidase: scrB, sacA.
- Sucrose => Levan + D-Glucose. D-Glucose + Levan <=> Sucrose + Levan (R05140, EC 2.4.1.10). Catalysed by levansucrase: sacC (NCTC11214_03700).
- UDP-glucose => Cellulose. UDP-glucose + Cellulose <=> UDP + Cellulose (R02889, EC 2.4.1.12). Catalysed by cellulose synthase (UDP-forming): bcsA (NCTC11214_01892).
- beta-D-Glucoside => D-Glucose. beta-D-Glucoside + H2O <=> D-Glucose + ROH (R03527, EC 3.2.1.21). Catalysed by beta-glucosidase: bglX.

## Compounds on the reference map, across all species
UDP-glucose; D-Glucose; D-Fructose 6-phosphate; Sucrose; D-Glucose 6-phosphate; D-Fructose; D-Glucose 1-phosphate; Cellobiose; Maltose; Isomaltose; Starch; Dextran; GDP-glucose; ADP-glucose; CDP-glucose; beta-D-Glucose 1-phosphate; alpha,alpha'-Trehalose 6-phosphate; Amylose; Dextrin; Cellulose; beta-D-Glucoside; 1,3-beta-D-Glucan; Cyclomaltodextrin; alpha,alpha-Trehalose; alpha-D-Glucose 1,6-bisphosphate; Levanbiose; Cellodextrin; Maltodextrin; Sucrose 6'-phosphate; Maltose 6'-phosphate; (2,1-beta-D-Fructosyl)n; 6-Phospho-beta-D-glucosyl-(1,4)-D-glucose; 3-Ketosucrose; Levan; 1-alpha-D-[(1->4)-alpha-D-Glucosyl](n-1)-alpha-D-glucopyranoside; Sucrose 6-phosphate; alpha-Maltose 1-phosphate

This pathway is Starch and sucrose metabolism - Serratia odorifera.
KEGG pathway sof00500
Class: Metabolism > Carbohydrate metabolism

## Modules complete in this genome
- Glycogen degradation, glycogen => glucose-6P (M00855)
- Glycogen biosynthesis, glucose-1P => glycogen/starch (M00854)

## Related pathways
- Glycolysis / Gluconeogenesis; Amino sugar and nucleotide sugar metabolism
